One subsystem of EMBL GEMs Halorhodospira halophila SL1, a genome-scale metabolic model of Halorhodospira halophila SL1: 12 reactions and 5 genes.
The model file names no subsystems; reactions are grouped by the subsystem or pathway that their identifiers have in BiGG, VMH, KEGG or MetaCyc, so a group may be only a fragment of its pathway.

reaction | equation | compartment | EC | gene rule | PMID
Murein D,D-carboxypeptidase (murein5p3p) (periplasm) | H2O + Two linked disacharide pentapeptide and tripeptide murein units (uncrosslinked, middle of chain) → D-Alanine + Two linked disacharide tetrapeptide and tripeptide murein units (uncrosslinked, middle of chain) | periplasm | 3.4.16.4 | WP_011813811.1 | -
Murein L,D-carboxypeptidase (murein4p3p) (periplasm) | H2O + Two linked disacharide tetrapeptide and tripeptide murein units (uncrosslinked, middle of chain) → D-Alanine + Two linked disacharide tripeptide murein units (uncrosslinked, middle of chain) | periplasm | 3.4.17.13 | - | -
Murein polymerizing transglycosylase | 2 Undecaprenyl-diphospho-N-acetylmuramoyl-(N-acetylglucosamine)-L-ala-D-glu-meso-2,6-diaminopimeloyl-D-ala-D-ala [cytosol] → 2 H+ [cytosol] + 2 Undecaprenyl diphosphate [cytosol] + Two linked disacharide pentapeptide murein units (uncrosslinked, middle of chain) [periplasm] | several | - | WP_011815039.1 or (WP_011814624.1 and WP_011815039.1) | -
Murein crosslinking transpeptidase 1A:(A2pm->D-ala) (periplasm) | Two linked disacharide pentapeptide murein units (uncrosslinked, middle of chain) → D-Alanine + Two disacharide linked murein units, pentapeptide crosslinked tetrapeptide (A2pm->D-ala) (middle of chain) | periplasm | - | WP_011813807.1 or WP_011815039.1 or WP_049751653.1 | -
Murein D,D-carboxypeptidase (murein5px4p) (periplasm) | H2O + Two disacharide linked murein units, pentapeptide crosslinked tetrapeptide (A2pm->D-ala) (middle of chain) → D-Alanine + Two disacharide linked murein units, tetrapeptide corsslinked tetrapeptide (A2pm->D-ala) (middle of chain) | periplasm | 3.4.16.4 | WP_011813811.1 | -
Murein crosslinking transpeptidase 1B:(A2pm->A2pm) (periplasm) | Two linked disacharide pentapeptide murein units (uncrosslinked, middle of chain) → D-Alanyl-D-alanine + Two disacharide linked murein units, pentapeptide corsslinked tripeptide (A2pm->A2pm) (middle of chain) | periplasm | - | WP_011815039.1 | -
Murein D,D-carboxypeptidase (murein5p5p) (periplasm) | H2O + Two linked disacharide pentapeptide murein units (uncrosslinked, middle of chain) → D-Alanine + Two linked disacharide pentapeptide and tetrapeptide murein units (uncrosslinked, middle of chain) | periplasm | 3.4.16.4 | WP_011813811.1 | -
Murein D,D-carboxypeptidase (murein5p4p) (periplasm) | H2O + Two linked disacharide pentapeptide and tetrapeptide murein units (uncrosslinked, middle of chain) → D-Alanine + Two linked disacharide tetrapeptide murein units (uncrosslinked, middle of chain) | periplasm | 3.4.16.4 | WP_011813811.1 | -
Murein L,D-carboxypeptidase (murein4p4p) (periplasm) | H2O + Two linked disacharide tetrapeptide murein units (uncrosslinked, middle of chain) → D-Alanine + Two linked disacharide tetrapeptide and tripeptide murein units (uncrosslinked, middle of chain) | periplasm | 3.4.17.13 | - | -
Murein polymerizing transglycosylase 2 (three linked units) | Undecaprenyl-diphospho-N-acetylmuramoyl-(N-acetylglucosamine)-L-ala-D-glu-meso-2,6-diaminopimeloyl-D-ala-D-ala [cytosol] + Two linked disacharide pentapeptide murein units (uncrosslinked, middle of chain) [periplasm] → H+ [cytosol] + Undecaprenyl diphosphate [cytosol] + Three linked disacharide pentapeptide murein units (uncrosslinked, middle of chain) [periplasm] | several | - | WP_011815039.1 or (WP_011814624.1 and WP_011815039.1) | -
Murein crosslinking transpeptidase 1A:(A2pm->D-ala) (periplasm) | Three linked disacharide pentapeptide murein units (uncrosslinked, middle of chain) → 2 D-Alanine + Three disacharide linked murein units (pentapeptide crosslinked tetrapeptide (A2pm->D-ala) tetrapeptide corsslinked tetrapeptide (A2pm->D-ala)) (middle of chain) | periplasm | - | WP_011813807.1 or WP_011815039.1 or WP_049751653.1 | -
Murein D,D-carboxypeptidase (murein5px4px4p) (periplasm) | H2O + Three disacharide linked murein units (pentapeptide crosslinked tetrapeptide (A2pm->D-ala) tetrapeptide corsslinked tetrapeptide (A2pm->D-ala)) (middle of chain) → D-Alanine + Three disacharide linked murein units (tetrapeptide crosslinked tetrapeptide (A2pm->D-ala) & tetrapeptide corsslinked tetrapeptide (A2pm->D-ala)) (middle of chain) | periplasm | 3.4.16.4 | WP_011813811.1 | -

Subsystem: Murein Biosynthesis